N-acetylneuraminate degradation in Colius striatus

Class: Amino-sugar metabolism. Proteins placed by automatic annotation (unreviewed entries).

Sub-pathway: D-fructose 6-phosphate from N-acetylneuraminate
Step 4 of 5: N-acetylglucosamine-6-phosphate deacetylase (EC 3.5.1.25). Genes: N325_08698 (A0A091K4A4)
  N-acetyl-D-glucosamine 6-phosphate + H2O = D-glucosamine 6-phosphate + acetate [RHEA:22936]
